Organism: Marisediminitalea lipolytica. Proteins placed by automatic annotation (unreviewed entries).

Sub-pathway: L-seryl-tRNA(Sec) from L-serine and tRNA(Sec)
Step 1 of 1: serine--tRNA ligase (EC 6.1.1.11). Genes: serS (BFC17_17090, A0A1E8FH40)
  tRNA(Ser) + L-serine + ATP = L-seryl-tRNA(Ser) + AMP + diphosphate + H(+) [RHEA:12292]
  tRNA(Sec) + L-serine + ATP = L-seryl-tRNA(Sec) + AMP + diphosphate + H(+) [RHEA:42580]

Pathway: selenocysteinyl-tRNA(Sec) biosynthesis (aminoacyl-trna biosynthesis) in Marisediminitalea lipolytica.
